LOC103860610 targets (part 1 of 3)
Brassica rapa, PlantRegMap

Genes with the motif in their promoter (4966):
LOC103249158, LOC103249160, LOC103827515, LOC103827526, LOC103827527, LOC103827529, LOC103827533, LOC103827555, LOC103827573, LOC103827600, LOC103827608, LOC103827609, LOC103827611, LOC103827616, LOC103827626, LOC103827627, LOC103827638, LOC103827648, LOC103827675, LOC103827676, LOC103827714, LOC103827735, LOC103827737, LOC103827742, LOC103827743,
LOC103827745, LOC103827747, LOC103827751, LOC103827790, LOC103827795, LOC103827799, LOC103827803, LOC103827810, LOC103827831, LOC103827837, LOC103827857, LOC103827860, LOC103827879, LOC103827883, LOC103827885, LOC103827901, LOC103827924, LOC103827937, LOC103827950, LOC103827954, LOC103827958, LOC103827961, LOC103827964, LOC103827977, LOC103827986,
LOC103827987, LOC103827991, LOC103828023, LOC103828025, LOC103828051, LOC103828054, LOC103828059, LOC103828083, LOC103828092, LOC103828093, LOC103828097, LOC103828105, LOC103828109, LOC103828113, LOC103828133, LOC103828137, LOC103828167, LOC103828169, LOC103828172, LOC103828188, LOC103828201, LOC103828213, LOC103828218, LOC103828224, LOC103828227,
LOC103828263, LOC103828266, LOC103828276, LOC103828343, LOC103828346, LOC103828365, LOC103828383, LOC103828391, LOC103828393, LOC103828421, LOC103828434, LOC103828437, LOC103828446, LOC103828455, LOC103828460, LOC103828477, LOC103828485, LOC103828498, LOC103828507, LOC103828513, LOC103828534, LOC103828547, LOC103828548, LOC103828553, LOC103828555,
LOC103828556, LOC103828558, LOC103828565, LOC103828577, LOC103828579, LOC103828585, LOC103828592, LOC103828635, LOC103828637, LOC103828649, LOC103828652, LOC103828657, LOC103828712, LOC103828722, LOC103828733, LOC103828752, LOC103828779, LOC103828784, LOC103828794, LOC103828817, LOC103828822, LOC103828829, LOC103828831, LOC103828835, LOC103828836,
LOC103828837, LOC103828838, LOC103828876, LOC103828885, LOC103828889, LOC103828895, LOC103828909, LOC103828914, LOC103828920, LOC103828928, LOC103828930, LOC103828945, LOC103828964, LOC103828995, LOC103829004, LOC103829010, LOC103829022, LOC103829037, LOC103829051, LOC103829063, LOC103829064, LOC103829069, LOC103829081, LOC103829085, LOC103829086,
LOC103829091, LOC103829097, LOC103829106, LOC103829114, LOC103829116, LOC103829119, LOC103829121, LOC103829125, LOC103829151, LOC103829152, LOC103829156, LOC103829164, LOC103829170, LOC103829171, LOC103829196, LOC103829200, LOC103829201, LOC103829205, LOC103829209, LOC103829215, LOC103829232, LOC103829275, LOC103829277, LOC103829297, LOC103829309,
LOC103829315, LOC103829334, LOC103829347, LOC103829357, LOC103829368, LOC103829390, LOC103829394, LOC103829396, LOC103829425, LOC103829433, LOC103829453, LOC103829455, LOC103829456, LOC103829460, LOC103829469, LOC103829483, LOC103829486, LOC103829500, LOC103829509, LOC103829518, LOC103829522, LOC103829524, LOC103829525, LOC103829527, LOC103829545,
LOC103829546, LOC103829554, LOC103829556, LOC103829558, LOC103829597, LOC103829603, LOC103829609, LOC103829612, LOC103829617, LOC103829618, LOC103829630, LOC103829636, LOC103829639, LOC103829668, LOC103829671, LOC103829674, LOC103829681, LOC103829705, LOC103829718, LOC103829770, LOC103829790, LOC103829803, LOC103829804, LOC103829810, LOC103829825,
LOC103829826, LOC103829828, LOC103829841, LOC103829853, LOC103829866, LOC103829876, LOC103829878, LOC103829903, LOC103829910, LOC103829941, LOC103829942, LOC103829952, LOC103829958, LOC103829960, LOC103829976, LOC103829989, LOC103830012, LOC103830032, LOC103830044, LOC103830049, LOC103830052, LOC103830064, LOC103830065, LOC103830088, LOC103830093,
LOC103830097, LOC103830102, LOC103830122, LOC103830124, LOC103830126, LOC103830135, LOC103830141, LOC103830144, LOC103830146, LOC103830172, LOC103830178, LOC103830196, LOC103830210, LOC103830218, LOC103830233, LOC103830254, LOC103830261, LOC103830271, LOC103830273, LOC103830281, LOC103830284, LOC103830295, LOC103830304, LOC103830322, LOC103830329,
LOC103830331, LOC103830343, LOC103830344, LOC103830365, LOC103830370, LOC103830372, LOC103830373, LOC103830386, LOC103830395, LOC103830397, LOC103830398, LOC103830399, LOC103830400, LOC103830438, LOC103830444, LOC103830447, LOC103830448, LOC103830450, LOC103830492, LOC103830501, LOC103830504, LOC103830527, LOC103830543, LOC103830559, LOC103830564,
LOC103830590, LOC103830592, LOC103830608, LOC103830618, LOC103830622, LOC103830632, LOC103830635, LOC103830654, LOC103830661, LOC103830672, LOC103830684, LOC103830685, LOC103830690, LOC103830697, LOC103830713, LOC103830728, LOC103830729, LOC103830735, LOC103830755, LOC103830759, LOC103830761, LOC103830762, LOC103830764, LOC103830766, LOC103830778,
LOC103830805, LOC103830806, LOC103830808, LOC103830813, LOC103830828, LOC103830832, LOC103830834, LOC103830840, LOC103830856, LOC103830857, LOC103830872, LOC103830888, LOC103830890, LOC103830892, LOC103830910, LOC103830938, LOC103830960, LOC103830980, LOC103830982, LOC103830986, LOC103830987, LOC103831007, LOC103831019, LOC103831023, LOC103831033,
LOC103831034, LOC103831039, LOC103831053, LOC103831065, LOC103831067, LOC103831075, LOC103831080, LOC103831085, LOC103831094, LOC103831098, LOC103831113, LOC103831147, LOC103831150, LOC103831165, LOC103831170, LOC103831173, LOC103831211, LOC103831212, LOC103831220, LOC103831243, LOC103831247, LOC103831273, LOC103831287, LOC103831288, LOC103831299,
LOC103831313, LOC103831316, LOC103831334, LOC103831336, LOC103831356, LOC103831374, LOC103831380, LOC103831397, LOC103831409, LOC103831411, LOC103831418, LOC103831424, LOC103831429, LOC103831441, LOC103831442, LOC103831453, LOC103831472, LOC103831484, LOC103831508, LOC103831511, LOC103831514, LOC103831515, LOC103831530, LOC103831542, LOC103831544,
LOC103831560, LOC103831575, LOC103831576, LOC103831595, LOC103831601, LOC103831639, LOC103831647, LOC103831648, LOC103831658, LOC103831670, LOC103831677, LOC103831682, LOC103831683, LOC103831688, LOC103831693, LOC103831694, LOC103831697, LOC103831698, LOC103831699, LOC103831704, LOC103831720, LOC103831753, LOC103831756, LOC103831780, LOC103831784,
LOC103831788, LOC103831793, LOC103831796, LOC103831803, LOC103831805, LOC103831810, LOC103831818, LOC103831849, LOC103831860, LOC103831863, LOC103831867, LOC103831868, LOC103831881, LOC103831886, LOC103831888, LOC103831890, LOC103831899, LOC103831909, LOC103831910, LOC103831911, LOC103831919, LOC103831920, LOC103831925, LOC103831939, LOC103831945,
LOC103831950, LOC103831954, LOC103831978, LOC103831979, LOC103832004, LOC103832011, LOC103832014, LOC103832015, LOC103832016, LOC103832042, LOC103832043, LOC103832059, LOC103832060, LOC103832063, LOC103832066, LOC103832088, LOC103832089, LOC103832092, LOC103832101, LOC103832115, LOC103832118, LOC103832147, LOC103832148, LOC103832165, LOC103832170,
LOC103832171, LOC103832175, LOC103832177, LOC103832189, LOC103832197, LOC103832204, LOC103832205, LOC103832216, LOC103832217, LOC103832220, LOC103832223, LOC103832225, LOC103832226, LOC103832231, LOC103832232, LOC103832234, LOC103832242, LOC103832258, LOC103832269, LOC103832276, LOC103832279, LOC103832287, LOC103832299, LOC103832310, LOC103832311,
LOC103832323, LOC103832342, LOC103832347, LOC103832350, LOC103832353, LOC103832354, LOC103832368, LOC103832375, LOC103832384, LOC103832392, LOC103832397, LOC103832398, LOC103832425, LOC103832427, LOC103832444, LOC103832446, LOC103832457, LOC103832461, LOC103832463, LOC103832466, LOC103832474, LOC103832494, LOC103832509, LOC103832516, LOC103832527,
LOC103832530, LOC103832531, LOC103832540, LOC103832548, LOC103832556, LOC103832557, LOC103832566, LOC103832579, LOC103832588, LOC103832591, LOC103832610, LOC103832639, LOC103832687, LOC103832712, LOC103832713, LOC103832734, LOC103832747, LOC103832764, LOC103832766, LOC103832768, LOC103832772, LOC103832789, LOC103832815, LOC103832834, LOC103832839,
LOC103832847, LOC103832866, LOC103832871, LOC103832873, LOC103832882, LOC103832884, LOC103832915, LOC103832918, LOC103832921, LOC103832947, LOC103832949, LOC103832954, LOC103832959, LOC103832970, LOC103832998, LOC103833005, LOC103833011, LOC103833029, LOC103833031, LOC103833050, LOC103833072, LOC103833076, LOC103833088, LOC103833094, LOC103833108,
LOC103833109, LOC103833110, LOC103833124, LOC103833128, LOC103833148, LOC103833161, LOC103833164, LOC103833166, LOC103833167, LOC103833187, LOC103833190, LOC103833216, LOC103833218, LOC103833222, LOC103833268, LOC103833282, LOC103833289, LOC103833290, LOC103833302, LOC103833304, LOC103833309, LOC103833313, LOC103833325, LOC103833331, LOC103833358,
LOC103833359, LOC103833360, LOC103833376, LOC103833388, LOC103833399, LOC103833400, LOC103833405, LOC103833407, LOC103833413, LOC103833414, LOC103833420, LOC103833450, LOC103833451, LOC103833482, LOC103833503, LOC103833521, LOC103833528, LOC103833541, LOC103833543, LOC103833554, LOC103833566, LOC103833574, LOC103833578, LOC103833593, LOC103833599,
LOC103833616, LOC103833635, LOC103833656, LOC103833657, LOC103833663, LOC103833667, LOC103833675, LOC103833677, LOC103833686, LOC103833699, LOC103833701, LOC103833703, LOC103833726, LOC103833739, LOC103833742, LOC103833745, LOC103833792, LOC103833804, LOC103833810, LOC103833827, LOC103833828, LOC103833834, LOC103833840, LOC103833848, LOC103833869,
LOC103833891, LOC103833892, LOC103833896, LOC103833903, LOC103833905, LOC103833938, LOC103833941, LOC103833955, LOC103833963, LOC103833970, LOC103833973, LOC103833979, LOC103833982, LOC103833989, LOC103834020, LOC103834021, LOC103834029, LOC103834031, LOC103834038, LOC103834041, LOC103834044, LOC103834047, LOC103834062, LOC103834075, LOC103834090,
LOC103834101, LOC103834105, LOC103834111, LOC103834112, LOC103834113, LOC103834128, LOC103834135, LOC103834141, LOC103834142, LOC103834156, LOC103834181, LOC103834183, LOC103834191, LOC103834192, LOC103834203, LOC103834204, LOC103834206, LOC103834207, LOC103834208, LOC103834209, LOC103834214, LOC103834230, LOC103834253, LOC103834267, LOC103834277,
LOC103834310, LOC103834312, LOC103834331, LOC103834332, LOC103834341, LOC103834366, LOC103834394, LOC103834396, LOC103834426, LOC103834440, LOC103834441, LOC103834465, LOC103834476, LOC103834484, LOC103834506, LOC103834517, LOC103834528, LOC103834543, LOC103834545, LOC103834566, LOC103834577, LOC103834585, LOC103834588, LOC103834589, LOC103834594,
LOC103834622, LOC103834625, LOC103834640, LOC103834649, LOC103834650, LOC103834664, LOC103834686, LOC103834696, LOC103834700, LOC103834704, LOC103834714, LOC103834716, LOC103834718, LOC103834721, LOC103834746, LOC103834752, LOC103834753, LOC103834778, LOC103834789, LOC103834790, LOC103834791, LOC103834818, LOC103834824, LOC103834829, LOC103834838,
LOC103834842, LOC103834853, LOC103834858, LOC103834865, LOC103834876, LOC103834884, LOC103834915, LOC103834925, LOC103834945, LOC103834946, LOC103834973, LOC103834981, LOC103834982, LOC103835015, LOC103835051, LOC103835055, LOC103835057, LOC103835072, LOC103835101, LOC103835112, LOC103835118, LOC103835131, LOC103835132, LOC103835133, LOC103835146,
LOC103835147, LOC103835161, LOC103835167, LOC103835170, LOC103835177, LOC103835181, LOC103835201, LOC103835203, LOC103835204, LOC103835208, LOC103835209, LOC103835213, LOC103835226, LOC103835235, LOC103835238, LOC103835240, LOC103835242, LOC103835244, LOC103835252, LOC103835258, LOC103835267, LOC103835288, LOC103835289, LOC103835301, LOC103835303,
LOC103835304, LOC103835316, LOC103835322, LOC103835326, LOC103835335, LOC103835339, LOC103835346, LOC103835351, LOC103835373, LOC103835390, LOC103835391, LOC103835397, LOC103835398, LOC103835400, LOC103835408, LOC103835418, LOC103835440, LOC103835444, LOC103835452, LOC103835453, LOC103835470, LOC103835472, LOC103835476, LOC103835491, LOC103835493,
LOC103835501, LOC103835505, LOC103835510, LOC103835524, LOC103835525, LOC103835526, LOC103835536, LOC103835558, LOC103835566, LOC103835572, LOC103835588, LOC103835610, LOC103835618, LOC103835621, LOC103835634, LOC103835652, LOC103835673, LOC103835676, LOC103835680, LOC103835683, LOC103835739, LOC103835740, LOC103835742, LOC103835759, LOC103835768,
LOC103835791, LOC103835796, LOC103835800, LOC103835821, LOC103835824, LOC103835830, LOC103835831, LOC103835853, LOC103835855, LOC103835863, LOC103835868, LOC103835874, LOC103835875, LOC103835899, LOC103835901, LOC103835917, LOC103835923, LOC103835952, LOC103835965, LOC103835988, LOC103835990, LOC103835994, LOC103835997, LOC103836007, LOC103836011,
LOC103836016, LOC103836025, LOC103836044, LOC103836045, LOC103836051, LOC103836054, LOC103836060, LOC103836066, LOC103836083, LOC103836085, LOC103836086, LOC103836089, LOC103836129, LOC103836153, LOC103836163, LOC103836164, LOC103836177, LOC103836190, LOC103836198, LOC103836205, LOC103836249, LOC103836282, LOC103836284, LOC103836312, LOC103836315,
LOC103836316, LOC103836353, LOC103836375, LOC103836377, LOC103836414, LOC103836416, LOC103836433, LOC103836440, LOC103836441, LOC103836444, LOC103836455, LOC103836465, LOC103836472, LOC103836490, LOC103836496, LOC103836498, LOC103836504, LOC103836506, LOC103836508, LOC103836512, LOC103836513, LOC103836514, LOC103836565, LOC103836600, LOC103836609,
LOC103836630, LOC103836634, LOC103836638, LOC103836645, LOC103836653, LOC103836669, LOC103836686, LOC103836697, LOC103836703, LOC103836707, LOC103836716, LOC103836718, LOC103836719, LOC103836740, LOC103836754, LOC103836785, LOC103836789, LOC103836802, LOC103836844, LOC103836846, LOC103836848, LOC103836853, LOC103836864, LOC103836870, LOC103836876,
LOC103836878, LOC103836892, LOC103836893, LOC103836897, LOC103836898, LOC103836907, LOC103836910, LOC103836934, LOC103836938, LOC103836944, LOC103836946, LOC103836951, LOC103836952, LOC103836953, LOC103836957, LOC103836958, LOC103836968, LOC103836977, LOC103836983, LOC103837007, LOC103837014, LOC103837016, LOC103837029, LOC103837031, LOC103837051,
LOC103837062, LOC103837076, LOC103837077, LOC103837090, LOC103837106, LOC103837110, LOC103837111, LOC103837117, LOC103837122, LOC103837134, LOC103837142, LOC103837146, LOC103837176, LOC103837186, LOC103837187, LOC103837204, LOC103837217, LOC103837239, LOC103837253, LOC103837265, LOC103837266, LOC103837268, LOC103837277, LOC103837279, LOC103837294,
LOC103837310, LOC103837315, LOC103837320, LOC103837345, LOC103837365, LOC103837367, LOC103837369, LOC103837370, LOC103837377, LOC103837399, LOC103837405, LOC103837413, LOC103837415, LOC103837434, LOC103837473, LOC103837476, LOC103837477, LOC103837480, LOC103837481, LOC103837482, LOC103837485, LOC103837486, LOC103837488, LOC103837503, LOC103837504,
LOC103837509, LOC103837525, LOC103837536, LOC103837539, LOC103837540, LOC103837543, LOC103837561, LOC103837563, LOC103837564, LOC103837571, LOC103837581, LOC103837586, LOC103837601, LOC103837602, LOC103837603, LOC103837605, LOC103837606, LOC103837608, LOC103837610, LOC103837612, LOC103837613, LOC103837619, LOC103837638, LOC103837662, LOC103837667,
LOC103837669, LOC103837670, LOC103837671, LOC103837672, LOC103837677, LOC103837691, LOC103837695, LOC103837699, LOC103837704, LOC103837706, LOC103837711, LOC103837717, LOC103837721, LOC103837738, LOC103837741, LOC103837742, LOC103837760, LOC103837776, LOC103837787, LOC103837831, LOC103837844, LOC103837845, LOC103837868, LOC103837871, LOC103837876,
LOC103837890, LOC103837897, LOC103837904, LOC103837936, LOC103837941, LOC103837944, LOC103837950, LOC103837961, LOC103837971, LOC103837974, LOC103837976, LOC103837981, LOC103837996, LOC103838005, LOC103838018, LOC103838039, LOC103838059, LOC103838060, LOC103838079, LOC103838090, LOC103838095, LOC103838099, LOC103838115, LOC103838116, LOC103838125,
LOC103838139, LOC103838140, LOC103838144, LOC103838155, LOC103838164, LOC103838196, LOC103838203, LOC103838204, LOC103838210, LOC103838212, LOC103838220, LOC103838221, LOC103838223, LOC103838227, LOC103838238, LOC103838240, LOC103838253, LOC103838256, LOC103838257, LOC103838262, LOC103838263, LOC103838265, LOC103838288, LOC103838294, LOC103838295,
LOC103838305, LOC103838306, LOC103838328, LOC103838335, LOC103838340, LOC103838370, LOC103838382, LOC103838416, LOC103838439, LOC103838487, LOC103838502, LOC103838515, LOC103838518, LOC103838534, LOC103838559, LOC103838572, LOC103838593, LOC103838606, LOC103838620, LOC103838635, LOC103838639, LOC103838652, LOC103838667, LOC103838669, LOC103838684,
LOC103838686, LOC103838718, LOC103838719, LOC103838786, LOC103838804, LOC103838812, LOC103838813, LOC103838853, LOC103838856, LOC103838861, LOC103838896, LOC103838908, LOC103838914, LOC103838930, LOC103838931, LOC103838946, LOC103838947, LOC103838959, LOC103839018, LOC103839021, LOC103839029, LOC103839039, LOC103839040, LOC103839046, LOC103839051,
LOC103839052, LOC103839055, LOC103839067, LOC103839068, LOC103839075, LOC103839090, LOC103839096, LOC103839105, LOC103839108, LOC103839141, LOC103839144, LOC103839149, LOC103839155, LOC103839169, LOC103839174, LOC103839176, LOC103839188, LOC103839198, LOC103839213, LOC103839220, LOC103839236, LOC103839241, LOC103839260, LOC103839263, LOC103839265,
LOC103839276, LOC103839307, LOC103839313, LOC103839321, LOC103839324, LOC103839325, LOC103839353, LOC103839366, LOC103839367, LOC103839370, LOC103839374, LOC103839436, LOC103839449, LOC103839464, LOC103839489, LOC103839501, LOC103839511, LOC103839512, LOC103839532, LOC103839558, LOC103839574, LOC103839593, LOC103839604, LOC103839619, LOC103839639,
LOC103839644, LOC103839660, LOC103839661, LOC103839671, LOC103839687, LOC103839688, LOC103839699, LOC103839703, LOC103839709, LOC103839710, LOC103839713, LOC103839718, LOC103839722, LOC103839723, LOC103839735, LOC103839746, LOC103839760, LOC103839762, LOC103839770, LOC103839780, LOC103839804, LOC103839813, LOC103839815, LOC103839870, LOC103839884,
LOC103839892, LOC103839903, LOC103839928, LOC103839946, LOC103839947, LOC103839971, LOC103840000, LOC103840010, LOC103840022, LOC103840023, LOC103840033, LOC103840034, LOC103840055, LOC103840061, LOC103840066, LOC103840067, LOC103840096, LOC103840106, LOC103840142, LOC103840153, LOC103840154, LOC103840155, LOC103840163, LOC103840165, LOC103840170,
LOC103840171, LOC103840181, LOC103840185, LOC103840190, LOC103840192, LOC103840209, LOC103840210, LOC103840219, LOC103840255, LOC103840274, LOC103840340, LOC103840360, LOC103840369, LOC103840391, LOC103840392, LOC103840397, LOC103840406, LOC103840424, LOC103840428, LOC103840431, LOC103840442, LOC103840453, LOC103840485, LOC103840487, LOC103840490,
LOC103840507, LOC103840509, LOC103840525, LOC103840528, LOC103840535, LOC103840537, LOC103840553, LOC103840570, LOC103840585, LOC103840598, LOC103840606, LOC103840607, LOC103840618, LOC103840620, LOC103840630, LOC103840646, LOC103840654, LOC103840670, LOC103840676, LOC103840678, LOC103840683, LOC103840688, LOC103840702, LOC103840715, LOC103840717,
LOC103840724, LOC103840729, LOC103840737, LOC103840772, LOC103840782, LOC103840796, LOC103840799, LOC103840819, LOC103840822, LOC103840828, LOC103840841, LOC103840846, LOC103840891, LOC103840900, LOC103840906, LOC103840913, LOC103840945, LOC103840954, LOC103840970, LOC103840971, LOC103840974, LOC103840977, LOC103840978, LOC103840984, LOC103840990,
LOC103840994, LOC103840996, LOC103841021, LOC103841026, LOC103841052, LOC103841053, LOC103841057, LOC103841058, LOC103841059, LOC103841073, LOC103841075, LOC103841080, LOC103841081, LOC103841104, LOC103841116, LOC103841119, LOC103841121, LOC103841122, LOC103841124, LOC103841125, LOC103841129, LOC103841130, LOC103841141, LOC103841150, LOC103841157,
LOC103841159, LOC103841160, LOC103841161, LOC103841166, LOC103841170, LOC103841176, LOC103841194, LOC103841216, LOC103841222, LOC103841229, LOC103841232, LOC103841233, LOC103841248, LOC103841251, LOC103841269, LOC103841283, LOC103841284, LOC103841286, LOC103841294, LOC103841299, LOC103841308, LOC103841311, LOC103841319, LOC103841323, LOC103841328,
LOC103841346, LOC103841366, LOC103841367, LOC103841394, LOC103841396, LOC103841401, LOC103841409, LOC103841412, LOC103841437, LOC103841445, LOC103841455, LOC103841466, LOC103841469, LOC103841472, LOC103841507, LOC103841511, LOC103841515, LOC103841528, LOC103841529, LOC103841550, LOC103841551, LOC103841554, LOC103841555, LOC103841557, LOC103841570,
LOC103841579, LOC103841585, LOC103841586, LOC103841589, LOC103841591, LOC103841602, LOC103841612, LOC103841613, LOC103841624, LOC103841628, LOC103841636, LOC103841649, LOC103841652, LOC103841656, LOC103841661, LOC103841665, LOC103841666, LOC103841672, LOC103841690, LOC103841694, LOC103841699, LOC103841705, LOC103841707, LOC103841722, LOC103841734,
LOC103841740, LOC103841744, LOC103841749, LOC103841764, LOC103841784, LOC103841785, LOC103841801, LOC103841808, LOC103841809, LOC103841818, LOC103841897, LOC103841899, LOC103841903, LOC103841908, LOC103841917, LOC103841919, LOC103841921, LOC103841927, LOC103841933, LOC103841935, LOC103841977, LOC103841979, LOC103841986, LOC103842015, LOC103842029,
LOC103842040, LOC103842045, LOC103842054, LOC103842081, LOC103842082, LOC103842098, LOC103842108, LOC103842112, LOC103842116, LOC103842117, LOC103842126, LOC103842129, LOC103842144, LOC103842151, LOC103842166, LOC103842175, LOC103842177, LOC103842178, LOC103842183, LOC103842190, LOC103842199, LOC103842200, LOC103842207, LOC103842211, LOC103842212,
LOC103842223, LOC103842224, LOC103842244, LOC103842248, LOC103842254, LOC103842255, LOC103842257, LOC103842276, LOC103842277, LOC103842281, LOC103842288, LOC103842290, LOC103842298, LOC103842303, LOC103842306, LOC103842315, LOC103842317, LOC103842343, LOC103842348, LOC103842355, LOC103842358, LOC103842361, LOC103842374, LOC103842382, LOC103842429,
LOC103842435, LOC103842441, LOC103842445, LOC103842458, LOC103842460, LOC103842474, LOC103842497, LOC103842498, LOC103842499, LOC103842508, LOC103842514, LOC103842518, LOC103842520, LOC103842525, LOC103842529, LOC103842541, LOC103842542, LOC103842550, LOC103842559, LOC103842571, LOC103842575, LOC103842581, LOC103842583, LOC103842588, LOC103842595,
LOC103842625, LOC103842629, LOC103842641, LOC103842676, LOC103842686, LOC103842689, LOC103842690, LOC103842695, LOC103842696, LOC103842698, LOC103842707, LOC103842709, LOC103842716, LOC103842719, LOC103842725, LOC103842740, LOC103842741, LOC103842753, LOC103842759, LOC103842765, LOC103842771, LOC103842777, LOC103842782, LOC103842785, LOC103842792,
LOC103842799, LOC103842809, LOC103842846, LOC103842850, LOC103842851, LOC103842855, LOC103842862, LOC103842865, LOC103842872, LOC103842873, LOC103842879, LOC103842881, LOC103842899, LOC103842904, LOC103842906, LOC103842928, LOC103842938, LOC103842952, LOC103842971, LOC103842981, LOC103842984, LOC103842985, LOC103842991, LOC103843008, LOC103843017,
LOC103843027, LOC103843028, LOC103843051, LOC103843061, LOC103843062, LOC103843086, LOC103843088, LOC103843123, LOC103843172, LOC103843177, LOC103843178, LOC103843180, LOC103843184, LOC103843186, LOC103843204, LOC103843205, LOC103843209, LOC103843264, LOC103843266, LOC103843274, LOC103843275, LOC103843280, LOC103843283, LOC103843356, LOC103843375,
LOC103843376, LOC103843422, LOC103843424, LOC103843432, LOC103843434, LOC103843437, LOC103843447, LOC103843448, LOC103843464, LOC103843467, LOC103843488, LOC103843496, LOC103843497, LOC103843500, LOC103843515, LOC103843518, LOC103843519, LOC103843533, LOC103843541, LOC103843545, LOC103843547, LOC103843548, LOC103843550, LOC103843557, LOC103843560,
LOC103843561, LOC103843588, LOC103843589, LOC103843591, LOC103843593, LOC103843594, LOC103843596, LOC103843598, LOC103843612, LOC103843633, LOC103843638, LOC103843642, LOC103843643, LOC103843647, LOC103843649, LOC103843654, LOC103843655, LOC103843670, LOC103843671, LOC103843672, LOC103843674, LOC103843679, LOC103843691, LOC103843692, LOC103843700
